Shoot (tiller) formation and regulation of tiller angle

Organism: Manihot esculenta
Source: Plant Reactome R-MES-9924451; GO: gravitropism (GO:0009630)

Inferred computationally, by protein orthology, from the curated rice pathway; names of forms and residue numbers follow that pathway's proteins.

Parent pathway: Shoot gravitropism: development, growth, and architecture of shoot in response to gravity

Steps (the source gives no order):

(1) Transcription of LIC
Outputs: LOC110609358
Location: nucleoplasm
Inhibited by: BZR/BES
Where:
  BZR/BES = any of Homologues of BES like (LOC_Os07g39220), Homologues of BZR1 (LOC_Os01g10610)
  Homologues of BES like (LOC_Os07g39220) = any of LOC110615473, LOC110606884, LOC110630008
  Homologues of BZR1 (LOC_Os01g10610) = any of LOC110602264, LOC110611360
Follows, from another pathway: Phospho BZR/BES is dephosphorylated (in Brassinosteroid signaling)

(2) Transcription of HSFA2D
Outputs: Homologues of HSFA2D
Location: nucleoplasm
Where:
  Homologues of HSFA2D = any of HSFA2D (LOC110611051), HSFA2D (LOC110620422), HSFA2D (LOC110615064), HSFA2D (LOC110602562)

(3) Transcription of WOX6
Outputs: Homologues of WOX6
Location: nucleoplasm
Inhibited by: OsHOX1-OsHOX28
Where:
  Homologues of WOX6 = any of WOX6 (LOC110621677), WOX6 (Manes.09G136200.v8.1)
  OsHOX1-OsHOX28 = complex of Homologues of OsHOX1, Ghost homologue of OsHOX28
  Homologues of OsHOX1 = any of OsHOX1 (LOC110610192), OsHOX1 (LOC110618852)

(4) Expression of OsEXPA5
Outputs: Homologues of EXPB5
Location: basolateral plasma membrane
Where:
  Homologues of EXPB5 = any of EXPB5 (LOC110616101), EXPB5 (LOC110617344)

Genes (16): LOC110602264, LOC110602562, LOC110606884, LOC110609358, LOC110610192, LOC110611051, LOC110611360, LOC110615064, LOC110615473, LOC110616101, LOC110617344, LOC110618852, LOC110620422, LOC110621677, LOC110630008, Manes.09G136200.v8.1